Nicotinate and nicotinamide metabolism in Veillonella nakazawae
Subsystem of 2682456.3 (emmamglass/ProbioticsAndWomensHealth), a genome-scale metabolic model of Veillonella nakazawae. It holds 13 reactions and 18 genes.
The model file names no subsystems; reactions are grouped by the subsystem or pathway that their identifiers have in BiGG, VMH, KEGG or MetaCyc, so a group may be only a fragment of its pathway.
Identifiers like sphy:CHN51_10875 are KEGG genes, often of other species, which seem to stand in for this genome's matching genes.

1. NAD diphosphatase, EC 3.6.1.22, 3.6.1.9
   NAD + H2O → Nicotinamide ribonucleotide + AMP + 2 H+  (cytosol)
   Genes: sphy:CHN51_10875 or hpr:PARA_03980

2. Nicotinamide-D-ribonucleotide amidohydrolase, EC 3.5.1.42
   H2O + Nicotinamide ribonucleotide ⇌ NH3 + Nicotinate ribonucleotide  (cytosol)
   Genes: vdn:NCTC11831_00677

3. Deamino-NAD+ nucleotidohydrolase, EC 3.6.1.22, 3.6.1.9
   Deamido-NAD + H2O ⇌ Nicotinate ribonucleotide + AMP + 2 H+  (cytosol)
   Genes: sphy:CHN51_10875 or hpr:PARA_03980

4. Nicotinate D-ribonucleotide phosphohydrolase, EC 3.1.3.5
   H2O + Nicotinate ribonucleotide → Nicotinate D-ribonucleoside + Phosphate  (cytosol)
   Genes: bana:BARAN1_0251 or lys:LBYS11_07040 or bpf:BpOF4_05935 or swo:Swol_1594 or vdn:NCTC11831_00846

5. Nicotinate Phosphoribosyltransferase, EC 2.4.2.11
   PPi + Nicotinate ribonucleotide ⇌ PRPP + Niacin  (cytosol)
   Genes: vdn:NCTC11831_00262 or aaxa:NCTC10138_01451

6. Nicotinamidase, EC 3.5.1.19, 3.5.1.4
   Nicotinamide + H2O ⇌ NH3 + Niacin  (cytosol)
   Genes: vdn:NCTC11831_01887

7. nicotinate:NADP+ 6-oxidoreductase (hydroxylating), EC 1.17.1.5
   H2O + NADP + Niacin ⇌ 6-Hydroxynicotinate + NADPH + H+  (cytosol)
   Genes: dor:Desor_1381

8. Atp:Nicotinamide-Nucleotide Adenylyltransferase, Nucleus, EC 2.7.7.1, 2.7.7.18
   ATP + Nicotinate ribonucleotide → PPi + Deamido-NAD  (cytosol)
   Genes: obj:EIO64_03080 or vdn:NCTC11831_01136 or mul:MUL_3692 or smf:Smon_0517

9. Nad(+) Synthetase, EC 6.3.1.5, 6.3.5.1
   ATP + NH3 + Deamido-NAD → NAD + PPi + AMP + 2 H+  (cytosol)
   Genes: vdn:NCTC11831_00263

10. Nicotinamide ribonucleotide phosphohydrolase, EC 3.1.3.5
   H2O + Nicotinamide ribonucleotide ⇌ N-Ribosylnicotinamide + Phosphate  (cytosol)
   Genes: bana:BARAN1_0251 or lys:LBYS11_07040 or bpf:BpOF4_05935 or swo:Swol_1594 or vdn:NCTC11831_00846

11. ATP:N-ribosylnicotinamide 5'-phosphotransferase, EC 2.7.1.22
   ATP + N-Ribosylnicotinamide ⇌ ADP + H+ + Nicotinamide ribonucleotide  (cytosol)
   Genes: smf:Smon_0517

12. Atp:Nicotinamide-Nucleotide Adenylyltransferase, Nucleus, EC 2.7.7.1, 2.7.7.18
   ATP + Nicotinamide ribonucleotide ⇌ NAD + PPi  (cytosol)
   Genes: obj:EIO64_03080 or vdn:NCTC11831_01136 or mul:MUL_3692 or smf:Smon_0517

13. Rxnbwi-19.X, EC 2.7.1.23
   ATP + NAD ⇌ NADP + ADP + H+  (cytosol)
   Genes: vdn:NCTC11831_01022

Genes: sphy:CHN51_10875, hpr:PARA_03980, vdn:NCTC11831_00677, vdn:NCTC11831_01022, bana:BARAN1_0251, lys:LBYS11_07040, bpf:BpOF4_05935, swo:Swol_1594, vdn:NCTC11831_00846, vdn:NCTC11831_00262, aaxa:NCTC10138_01451, vdn:NCTC11831_00263, obj:EIO64_03080, vdn:NCTC11831_01136, mul:MUL_3692, smf:Smon_0517, vdn:NCTC11831_01887, dor:Desor_1381